(R)-pantothenate biosynthesis in Flavobacterium sediminis

Class: Cofactor biosynthesis. Proteins placed by automatic annotation (unreviewed entries).

Sub-pathway: (R)-pantoate from 3-methyl-2-oxobutanoate
Step 1 of 2: 3-methyl-2-oxobutanoate hydroxymethyltransferase (EC 2.1.2.11). Genes: panB (DI487_00500, A0A2U8QZG2)
  (6R)-5,10-methylene-5,6,7,8-tetrahydrofolate + 3-methyl-2-oxobutanoate + H2O = 2-dehydropantoate + (6S)-5,6,7,8-tetrahydrofolate [RHEA:11824]
Step 2 of 2: 2-dehydropantoate 2-reductase (EC 1.1.1.169). Genes: DI487_15455 (A0A2U8QY10)
  (R)-pantoate + NADP(+) = 2-dehydropantoate + NADPH + H(+) [RHEA:16233]

Sub-pathway: beta-alanine from L-aspartate
Step 1 of 1: aspartate 1-decarboxylase (EC 4.1.1.11). Genes: panD (DI487_07625, A0A2U8QV47)
  L-aspartate + H(+) = beta-alanine + CO2 [RHEA:19497]
